Organism: Cenchrus purpureus
Source: MapMan bin assignment (PLAZA 5.0)

Genes assigned to this bin (2):
- GWHGAORA029534
- GWHGAORA056968

MapMan bin: Photosynthesis > photophosphorylation > photosystem I > LHC-I complex > component LHCa3
Identifier: 1.1.4.1.3
Parent bin: Photosynthesis > photophosphorylation > photosystem I > LHC-I complex
